MapMan bin: Protein biosynthesis > organelle machinery > mitochondrial ribosome > large ribosomal subunit proteome > component mtRPL23
Species: Arabidopsis thaliana
Database: MapMan bin assignment (PLAZA 5.0)
Identifier: 17.7.1.1.22
Parent bin: Protein biosynthesis > organelle machinery > mitochondrial ribosome > large ribosomal subunit proteome

Genes assigned to this bin (1):
- AT4G39880 (Ribosomal protein L23/L15e family protein)
